Viral life cycle - HIV-1 - Neisseria weixii
KEGG pathway nwx03250
Organism: Neisseria weixii (Prokaryotes > Bacteria > Betaproteobacteria > Neisseria)
The steps and any description are KEGG's general ones. This genome's genes are matched to them by orthology.
Class: Genetic Information Processing > Information processing in viruses

## Genes
- CGZ65_04420: peptidylprolyl isomerase [K03767; EC 5.2.1.8]
